# Arginine biosynthesis - Actinoplanes ianthinogenes
KEGG pathway aih00220
Organism: Actinoplanes ianthinogenes (Prokaryotes > Bacteria > Actinomycetota > Actinoplanes)
Derived from the reference map by orthology, which does not show that the pathway is active here.
Class: Metabolism > Amino acid metabolism

Ornithine-ammonia cycle (module M00978, complete in this genome)
Step 1: Ammonia => L-Glutamine. ATP + L-Glutamate + Ammonia <=> ADP + Orthophosphate + L-Glutamine (R00253, EC 6.3.1.2). Catalysed by glutamine synthetase: Aiant_30670, glnA2 (Aiant_58060), glnA (Aiant_58300), Aiant_69820.
Step 2: L-Glutamine => Carbamoyl phosphate. 2 ATP + L-Glutamine + HCO3- + H2O <=> 2 ADP + Orthophosphate + L-Glutamate + Carbamoyl phosphate (R00575, EC 6.3.5.5). Catalysed by carbamoyl-phosphate synthase large subunit: carB (Aiant_21580); carbamoyl-phosphate synthase small subunit: carA (Aiant_21590).
Step 3: Carbamoyl phosphate => L-Citrulline. Carbamoyl phosphate + L-Ornithine <=> Orthophosphate + L-Citrulline (R01398, EC 2.1.3.3). Catalysed by ornithine carbamoyltransferase: argF (Aiant_20990), arcB (Aiant_64230).
Step 4: L-Citrulline => N-(L-Arginino)succinate. ATP + L-Citrulline + L-Aspartate <=> AMP + Diphosphate + N-(L-Arginino)succinate (R01954, EC 6.3.4.5). Catalysed by argininosuccinate synthase: argG (Aiant_20960).
Step 5: N-(L-Arginino)succinate => L-Arginine. N-(L-Arginino)succinate <=> Fumarate + L-Arginine (R01086, EC 4.3.2.1). Catalysed by argininosuccinate lyase: argH (Aiant_20910).
Step 6: L-Arginine => CO2 + Ammonia. L-Arginine + 2 H2O <=> L-Ornithine + CO2 + 2 Ammonia (R13308, EC 3.5.3.27). Catalysed by arginine dihydrolase: Aiant_33650, Aiant_42100.

Ornithine biosynthesis, glutamate => ornithine (module M00028, complete in this genome)
Step 1: L-Glutamate => N-Acetyl-L-glutamate. Acetyl-CoA + L-Glutamate <=> CoA + N-Acetyl-L-glutamate (R00259, EC 2.3.1.1). Catalysed by amino-acid N-acetyltransferase: Aiant_50990; glutamate N-acetyltransferase / amino-acid N-acetyltransferase: argJ (Aiant_21020); N-acetylglutamate synthase: Aiant_34900.
Step 2: N-Acetyl-L-glutamate => N-Acetyl-L-glutamate 5-phosphate. ATP + N-Acetyl-L-glutamate <=> ADP + N-Acetyl-L-glutamate 5-phosphate (R02649, EC 2.7.2.8). Catalysed by acetylglutamate kinase: argB (Aiant_21010).
Step 3: N-Acetyl-L-glutamate 5-phosphate => N-Acetyl-L-glutamate 5-semialdehyde. N-Acetyl-L-glutamate 5-semialdehyde + Orthophosphate + NADP+ <=> N-Acetyl-L-glutamate 5-phosphate + NADPH + H+ (R03443, EC 1.2.1.38). Catalysed by N-acetyl-gamma-glutamyl-phosphate reductase: argC (Aiant_21030).
Step 4: N-Acetyl-L-glutamate 5-semialdehyde => N-Acetylornithine. N-Acetylornithine + 2-Oxoglutarate <=> N-Acetyl-L-glutamate 5-semialdehyde + L-Glutamate (R02283, EC 2.6.1.11). Catalysed by acetylornithine/N-succinyldiaminopimelate aminotransferase: argD (Aiant_21000).
Step 5: N-Acetylornithine <=> L-Ornithine. N-Acetylornithine + L-Glutamate <=> L-Ornithine + N-Acetyl-L-glutamate (R02282, EC 2.3.1.35). Catalysed by glutamate N-acetyltransferase / amino-acid N-acetyltransferase: argJ.

Further reactions
  L-Arginine => L-Ornithine + Urea. L-Arginine + H2O <=> L-Ornithine + Urea (R00551, EC 3.5.3.1). Catalysed by arginase: rocF (Aiant_27930), Aiant_32500.
  L-Glutamate <=> Ammonia. L-Glutamate + NAD+ + H2O <=> 2-Oxoglutarate + Ammonia + NADH + H+ (R00243, EC 1.4.1.2). Catalysed by glutamate dehydrogenase: Aiant_32480.
  Ammonia <=> Carbamoyl phosphate. ATP + Ammonia + HCO3- <=> ADP + Carbamoyl phosphate + H2O (R00150, EC 2.7.2.2). Catalysed by carbamate kinase: arcC-2 (Aiant_64240).
  L-Arginine <=> L-Citrulline. L-Arginine + H2O <=> L-Citrulline + Ammonia (R00552, EC 3.5.3.6). Catalysed by arginine deiminase: arcA_1 (Aiant_41960), arcA_2 (Aiant_64220).
  L-Arginine <=> L-Citrulline. 2 L-Arginine + 3 Reduced flavodoxin + 4 Oxygen <=> 2 L-Citrulline + 2 Nitric oxide + 3 Oxidized flavodoxin + 4 H2O (R11711, EC 1.14.14.47). Catalysed by nitric-oxide synthase, bacterial: nos (Aiant_33090).
  L-Glutamine => Ammonia. L-Glutamine + H2O <=> L-Glutamate + Ammonia (R00256, EC 3.5.1.2, 6.3.5.5). Catalysed by glutaminase: glsA2 (Aiant_04700); carbamoyl-phosphate synthase large subunit: carB; carbamoyl-phosphate synthase small subunit: carA; phosphoribosylformylglycinamidine synthase subunit PurQ / glutaminase: purL_1 (Aiant_44120).
  Urea <=> Urea-1-carboxylate. ATP + Urea + HCO3- <=> ADP + Orthophosphate + Urea-1-carboxylate (R00774, EC 6.3.4.6). Catalysed by urea/guanidine carboxylase: Aiant_79710.
  Urea-1-carboxylate => CO2. Urea-1-carboxylate + H2O <=> 2 CO2 + 2 Ammonia (R00005, EC 3.5.1.54). Catalysed by allophanate hydrolase: amiE (Aiant_79720).
  Urea => Ammonia + HCO3-. Urea + 2 H2O <=> HCO3- + 2 Ammonia (R13420, EC 3.5.1.5). Catalysed by urease subunit alpha: ureC (Aiant_22080); urease subunit beta: ureB (Aiant_22070); urease subunit gamma: ureA (Aiant_22060).
  2-Oxoglutarate => L-Glutamate. L-Alanine + 2-Oxoglutarate <=> Pyruvate + L-Glutamate (R00258, EC 2.6.1.2). Catalysed by alanine-synthesizing transaminase: Aiant_25540.
  2-Oxoglutarate => L-Glutamate. L-Aspartate + 2-Oxoglutarate <=> Oxaloacetate + L-Glutamate (R00355, EC 2.6.1.1). Catalysed by aspartate aminotransferase: Aiant_68250, Aiant_76720.

Compounds on the reference map, across all species
CO2; Ammonia; L-Glutamate; 2-Oxoglutarate; L-Aspartate; L-Arginine; L-Glutamine; L-Ornithine; Urea; Fumarate; Carbamoyl phosphate; HCO3-; L-Citrulline; N-Acetylornithine; N-Acetyl-L-glutamate; Urea-1-carboxylate; N-Acetyl-L-glutamate 5-semialdehyde; N-(L-Arginino)succinate; N-Acetyl-L-glutamate 5-phosphate; N-Acetyl-L-citrulline; LysW-L-glutamate; LysW-L-glutamyl 5-phosphate; LysW-L-glutamate 5-semialdehyde; LysW-L-ornithine

Modules complete in this genome
  Ornithine biosynthesis, glutamate => ornithine (M00028)
  Arginine biosynthesis, ornithine => arginine (M00844)
  Ornithine-ammonia cycle (M00978)

Related pathways
  Citrate cycle (TCA cycle); Pyrimidine metabolism; Alanine, aspartate and glutamate metabolism; Arginine and proline metabolism; D-Amino acid metabolism; Nitrogen metabolism
